Pathway: Naphthalene degradation - Metapseudomonas resinovorans
KEGG pathway pre00626
Organism: Metapseudomonas resinovorans (Prokaryotes > Bacteria > other Gammaproteobacteria > Metapseudomonas)
Projected from a reference pathway through KEGG orthologs, so not all of it need apply to this organism.
Class: Metabolism > Xenobiotics biodegradation and metabolism

[Reactions]
- Salicylate => Catechol. Salicylate + Oxygen + NADH + H+ <=> Catechol + CO2 + NAD+ + H2O (R00818, EC 1.14.13.1). Catalysed by salicylate hydroxylase: nahG (PCA10_41220).
- 3-Methylsalicylate => 2,3-Dihydroxytoluene. 3-Methylsalicylate + Oxygen + NADH + H+ <=> 2,3-Dihydroxytoluene + NAD+ + CO2 + H2O (R06915, EC 1.14.13.1). Catalysed by salicylate hydroxylase: nahG.
- 1-Hydroxymethylnaphthalene => 1-Naphthaldehyde. 1-Hydroxymethylnaphthalene + NAD+ <=> 1-Naphthaldehyde + NADH + H+ (R06917, EC 1.1.1.1). Catalysed by S-(hydroxymethyl)glutathione dehydrogenase / alcohol dehydrogenase: adhC (PCA10_45100); alcohol dehydrogenase, propanol-preferring: adhP (PCA10_55840).
- (2-Naphthyl)methanol => 2-Naphthaldehyde. (2-Naphthyl)methanol + NAD+ <=> 2-Naphthaldehyde + NADH + H+ (R06927, EC 1.1.1.1). Catalysed by S-(hydroxymethyl)glutathione dehydrogenase / alcohol dehydrogenase: adhC; alcohol dehydrogenase, propanol-preferring: adhP.
- 4-Hydroxymethylsalicylate => 4-Hydroxymethylcatechol. 4-Hydroxymethylsalicylate + Oxygen + NADH + H+ <=> 4-Hydroxymethylcatechol + NAD+ + H2O + CO2 (R06936, EC 1.14.13.1). Catalysed by salicylate hydroxylase: nahG.
- 4-Methylsalicylate => 4-Methylcatechol. 4-Methylsalicylate + Oxygen + NADH + H+ <=> 4-Methylcatechol + NAD+ + H2O + CO2 (R06939, EC 1.14.13.1). Catalysed by salicylate hydroxylase: nahG.
